A KEGG organism pathway
Organism: Osmia bicornis bicornis (red mason bee) (Eukaryotes > Animals > Insects > Hymenoptera)
The steps and any description are KEGG's general ones. This genome's genes are matched to them by orthology.

[Genes]
Ogg1 (114872883): N-glycosylase/DNA lyase [K03660; EC 3.2.2.-, 4.2.99.18]
Nthl1 (114880327): endonuclease III-like protein 1 [K10773; EC 3.2.2.-, 4.2.99.18]
Smug (114875725): single-strand selective monofunctional uracil DNA glycosylase [K10800; EC 3.2.2.-]
114873830: uncharacterized protein LOC114873830 [K03652; EC 3.2.2.21]
114872787: G/T mismatch-specific thymine DNA glycosylase-like [K20813; EC 3.2.2.29]
Tdg (114876182): probable serine/threonine-protein kinase yakA [K20813; EC 3.2.2.29]
Rrp1 (114874589): uncharacterized protein LOC114874589 isoform X1 [K10771; EC 3.1.11.2]
PNKP (114875802): uncharacterized protein F21D5.5 [K08073; EC 3.1.3.32, 2.7.1.78]
gkt (114881977): probable tyrosyl-DNA phosphodiesterase [K10862; EC 3.1.4.-]
114877142: DNA polymerase beta-like [K02330; EC 2.7.7.7, 4.2.99.-]
114874086: high mobility group protein DSP1-like [K10802]
Parp1 (114872349): poly [ADP-ribose] polymerase isoform X1 [K24070; EC 2.4.2.30]
114871558: uncharacterized protein LOC114871558 isoform X1 [K07759; EC 3.2.1.143]
114871632: uncharacterized protein LOC114871632 isoform X1 [K07759; EC 3.2.1.143]
114879702: poly(ADP-ribose) glycohydrolase-like isoform X1 [K07759; EC 3.2.1.143]
114880208: ADP-ribose glycohydrolase ARH3-like [K11687; EC 3.2.1.143]
Aptx (114875389): aprataxin [K10863; EC 3.6.1.70, 3.6.1.71, 3.6.1.72]
XRCC1 (114874694): DNA repair protein XRCC1 [K10803]
tam (114882231): DNA polymerase subunit gamma-1, mitochondrial [K02332; EC 2.7.7.7]
DNApol-gamma35 (114872258): DNA polymerase subunit gamma-2, mitochondrial [K02333]
DNAlig3 (114879442): DNA ligase 3 [K10776; EC 6.5.1.1]
DNApol-delta (114878408): DNA polymerase delta catalytic subunit isoform X1 [K02327; EC 2.7.7.7]
114871146: DNA polymerase delta small subunit-like isoform X1 [K02328]
114878630: DNA polymerase delta small subunit-like isoform X1 [K02328]
114871176: DNA polymerase delta subunit 3-like [K03504]
DNApol-epsilon255 (114880355): DNA polymerase epsilon catalytic subunit [K02324; EC 2.7.7.7]
DNApol-epsilon58 (114873006): DNA polymerase epsilon subunit 2 isoform X1 [K02325; EC 2.7.7.7]
Chrac-14 (114878666): DNA polymerase epsilon subunit 3 [K02326; EC 2.7.7.7]
PolE4 (114874069): DNA polymerase epsilon subunit 4 [K03506; EC 2.7.7.7]
PCNA (114874903): proliferating cell nuclear antigen [K04802]
Gnf1 (114874104): replication factor [K10754]

This pathway is Base excision repair - Osmia bicornis bicornis (red mason bee).
KEGG pathway obb03410
Class: Genetic Information Processing > Replication and repair

Base excision repair (BER) is the predominant DNA damage repair pathway for the processing of small base lesions, derived from oxidation and alkylation damages. BER is normally defined as DNA repair initiated by lesion-specific DNA glycosylases and completed by either of the two sub-pathways: short-patch BER where only one nucleotide is replaced and long-patch BER where 2-13 nucleotides are replaced. Each sub-pathway of BER relies on the formation of protein complexes that assemble at the site of the DNA lesion and facilitate repair in a coordinated fashion. This process of complex formation appears to provide an increase in specificity and efficiency to the BER pathway, thereby facilitating the maintenance of genome integrity by preventing the accumulation of highly toxic repair intermediates.
